EMBL GEMs Nocardia farcinica NCTC11134: Pyruvate metabolism
Organism: Nocardia farcinica NCTC11134
12 reactions and 22 genes.
The model file names no subsystems; reactions are grouped by the subsystem or pathway that their identifiers have in BiGG, VMH, KEGG or MetaCyc, so a group may be only a fragment of its pathway.

1. Acetate kinase, EC 2.7.2.15
   Acetate + ATP <=> Acetyl phosphate + ADP  (cytosol)
   Genes: WP_060594093.1

2. Phosphotransacetylase, EC 2.3.1.8
   Acetyl-CoA + Phosphate <=> Acetyl phosphate + CoA  (cytosol)
   Genes: WP_060594092.1

3. Acetyl-CoA synthetase, EC 6.2.1.1
   Acetate + ATP + CoA => Acetyl-CoA + AMP + Diphosphate  (cytosol)
   Genes: WP_060591758.1 or WP_060592511.1 or WP_060594322.1 or WP_082668709.1

4. Acetaldehyde dehydrogenase (acetylating), EC 1.2.1.10
   Acetaldehyde + CoA + NAD+ <=> Acetyl-CoA + H+ + NADH  (cytosol)
   Genes: WP_011206995.1 or WP_060593267.1

5. Aldose reductase (acetol)
   Acetol + H+ + NADPH => (S)-Propane-1,2-diol + NADP+  (cytosol)

6. (S)-Malate:(acceptor) oxidoreductase, EC 1.1.5.4
   FAD + L-Malate => FADH2 + Oxaloacetate  (cytosol)
   Genes: WP_011210619.1

7. D-Lactaldehyde NAD+ oxidoreductase (glutathione-formylating)
   Reduced glutathione + D-Lactaldehyde + NAD+ <=> H+ + (R)-S-Lactoylglutathione + NADH  (cytosol)
   Genes: WP_011207727.1 or WP_011208628.1 or WP_060594856.1

8. L LACD
   L-Lactate + 2 Ferricytochrome c => Pyruvate + 2 Ferrocytochrome c C42H53FeN8O6S2  (cytosol)
   Genes: WP_060590656.1

9. Pyruvate flavodoxin oxidoreductase, EC 1.2.7.-, 1.2.7.1
   CoA + H+ + Pyruvate + Flavodoxin (oxidized) - obsolete => Acetyl-CoA + CO2 + Flavodoxin (reduced) - obsolete  (cytosol)
   Genes: WP_011207189.1 and WP_076573483.1

10. Pyruvate decarboxylase, EC 4.1.1.1
   H+ + Pyruvate => Acetaldehyde + CO2  (cytosol)
   Genes: WP_011210415.1

11. Alcohol dehydrogenase  reverse rxn  acetaldehyde   ethanol, EC 1.1.1.71
   Acetaldehyde + H+ + NADH => Ethanol + NAD+  (cytosol)
   Genes: WP_060590236.1 or WP_060592199.1 or WP_060593318.1

12. Alcohol dehydrogenase (ethanol), EC 1.1.1.71
   Ethanol + NAD+ <=> Acetaldehyde + H+ + NADH  (cytosol)
   Genes: WP_011207727.1 or WP_011208628.1 or WP_011208756.1 or WP_060590236.1 or WP_060592199.1 or WP_060593318.1 or WP_060593392.1 or WP_060594732.1